Mannose type O-glycan biosynthesis - Cyphomyrmex costatus
KEGG pathway ccoa00515
Organism: Cyphomyrmex costatus (Eukaryotes > Animals > Insects > Hymenoptera)
Genes are placed on KEGG's reference pathway by orthology. The organism may not use every step.
Only part of this genome's gene assignments is listed here.
Class: Metabolism > Glycan biosynthesis and metabolism

Biosynthesis of mammalian O-mannosyl glycans is initiated by the transfer of mannose from mannose-P-Dol to serine or threonine residue, followed by extensions with N-acetylglucosamine (GlcNAc) and galactose (Gal) to generate core M1, M2 and M3 glycans. Core M1 and M2 glycans can then be further attached by fucose residues, sialic acid terminals and sulfatded glucuroinc acid terminals. Core M3 glycan is involved in the synthesis of alpha-dystroglycan, a heavily glycosylated protein found in muscle and brain tissues. Core M3 glycan contains a tandem repeat of ribitol 5-phosphate (Rbo5P) and -alpha3-GlcA-beta3-Xyl- repeating structures. Defects of genes encoding core glycans and modified core M3 glycans are associated with various congenital diseases, such as muscular dystrophies caused by reduced O-mannosylation of alpha-dystroglycan in skeletal muscles.

Reactions:
  (GalNAc)1 (GlcNAc)1 (Man)1 (Rib-ol)1 (P)2 (Ser/Thr)1 => (GalNAc)1 (GlcNAc)1 (Man)1 (Rib-ol)2 (P)3 (Ser/Thr)1. G13093 + CDP-ribitol <=> G13094 + CMP (R12295, EC 2.7.8.-). Catalysed by fukutin-related protein: 108778892.
  (GalNAc)1 (GlcA)1 (GlcNAc)1 (Man)1 (Rib-ol)2 (Xyl)1 (P)3 (Ser/Thr)1 => (GalNAc)1 (GlcA)1 (GlcNAc)1 (Man)1 (Rib-ol)2 (Xyl)2 (P)3 (Ser/Thr)1. G13096 + UDP-D-xylose <=> G13097 + UDP (R12297, EC 2.4.2.-). Catalysed by glycosyltransferase-like protein LARGE: 108780117.
  (GalNAc)1 (GlcA)1 (GlcNAc)1 (Man)1 (Rib-ol)2 (Xyl)2 (P)3 (Ser/Thr)1 => (GalNAc)1 (GlcA)2 (GlcNAc)1 (Man)1 (Rib-ol)2 (Xyl)2 (P)3 (Ser/Thr)1. G13097 + UDP-D-glucuronate <=> G13098 + UDP (R12298, EC 2.4.1.-). Catalysed by glycosyltransferase-like protein LARGE: 108780117.
